# Glyoxylate and dicarboxylate metabolism - Fervidibacter sacchari
KEGG pathway fsh00630
Organism: Fervidibacter sacchari (Prokaryotes > Bacteria > Bacteria incertae sedis > Fervidibacter)
Derived from the reference map by orthology, which does not show that the pathway is active here.
Class: Metabolism > Carbohydrate metabolism

[Glyoxylate cycle (module M00012, partly present)]
1) Acetyl-CoA + Oxaloacetate <=> Citrate. Citrate + CoA <=> Acetyl-CoA + H2O + Oxaloacetate (R00351, EC 2.3.3.5). Catalysed by 2-methylcitrate synthase: Q2T83_14025.
2) Citrate <=> cis-Aconitate. Citrate <=> cis-Aconitate + H2O (R01325, EC 4.2.1.3). Catalysed by aconitate hydratase A / 2-methylisocitrate dehydratase: acnA (Q2T83_00525).
3) cis-Aconitate <=> Isocitrate. Isocitrate <=> cis-Aconitate + H2O (R01900, EC 4.2.1.3). Catalysed by aconitate hydratase A / 2-methylisocitrate dehydratase: acnA.
4) Isocitrate => Glyoxylate. Reaction R00479. No gene is listed for this step.
5) Acetyl-CoA + Glyoxylate => (S)-Malate. Reaction R00472 or R00473 then R10612. No gene is listed for this step.
6) (S)-Malate <=> Oxaloacetate. (S)-Malate + NAD+ <=> Oxaloacetate + NADH + H+ (R00342, EC 1.1.1.37). Catalysed by malate dehydrogenase: mdh (Q2T83_03960).

[Further reactions]
- 2-Phosphoglycolate => Glycolate. 2-Phosphoglycolate + H2O <=> Glycolate + Orthophosphate (R01334, EC 3.1.3.18). Catalysed by phosphoglycolate phosphatase: Q2T83_06750, Q2T83_08995.
- Glycolate + Oxygen <=> Glyoxylate + Hydrogen peroxide (R00475, EC 1.1.3.15). Catalysed by glycolate dehydrogenase FAD-linked subunit: Q2T83_05075; glycolate dehydrogenase FAD-binding subunit: Q2T83_05975; glycolate dehydrogenase iron-sulfur subunit: Q2T83_06010.
- Glyoxylate + L-Glutamate => 2-Oxoglutarate + Glycine. Glycine + 2-Oxoglutarate <=> Glyoxylate + L-Glutamate (R00372, EC 2.6.1.44). Catalysed by alanine-glyoxylate transaminase / serine-glyoxylate transaminase / serine-pyruvate transaminase: Q2T83_17390.
- Glyoxylate => Glycine. L-Alanine + Glyoxylate <=> Pyruvate + Glycine (R00369, EC 2.6.1.44). Catalysed by alanine-glyoxylate transaminase / serine-glyoxylate transaminase / serine-pyruvate transaminase: Q2T83_17390.
- Glycine => L-Serine. 5,10-Methylenetetrahydrofolate + Glycine + H2O <=> Tetrahydrofolate + L-Serine (R00945, EC 2.1.2.1). Catalysed by glycine hydroxymethyltransferase: glyA (Q2T83_07570).
- L-Serine + Glyoxylate <=> Hydroxypyruvate + Glycine (R00588, EC 2.6.1.45). Catalysed by alanine-glyoxylate transaminase / serine-glyoxylate transaminase / serine-pyruvate transaminase: Q2T83_17390.
- Glycine => Ammonia. Glycine + Tetrahydrofolate + NAD+ <=> 5,10-Methylenetetrahydrofolate + Ammonia + CO2 + NADH + H+ (R01221, EC 1.4.1.27). Catalysed by glycine cleavage system P protein (glycine dehydrogenase) subunit 1: gcvPA (Q2T83_03580); glycine cleavage system P protein (glycine dehydrogenase) subunit 2: gcvPB (Q2T83_00535); dihydrolipoyl dehydrogenase: lpdA (Q2T83_14135); glycine cleavage system T protein (aminomethyltransferase): gcvT (Q2T83_15135); glycine cleavage system H protein: gcvH (Q2T83_03575).
- Glycolate => Glyoxylate. Glycolate + Acceptor <=> Glyoxylate + Reduced acceptor (R00476, EC 1.1.99.14). Catalysed by glycolate dehydrogenase FAD-linked subunit: Q2T83_05075; glycolate dehydrogenase FAD-binding subunit: Q2T83_05975; glycolate dehydrogenase iron-sulfur subunit: Q2T83_06010.
- L-Glutamate => L-Glutamine. ATP + L-Glutamate + Ammonia <=> ADP + Orthophosphate + L-Glutamine (R00253, EC 6.3.1.2). Catalysed by glutamine synthetase: glnA (Q2T83_09195).
- Hydroxypyruvate <=> 2-Hydroxy-3-oxopropanoate (R01394, EC 5.3.1.22). Catalysed by hydroxypyruvate isomerase: Q2T83_17280.
- D-Glycerate <=> 2-Hydroxy-3-oxopropanoate. D-Glycerate + NAD+ <=> 2-Hydroxy-3-oxopropanoate + NADH + H+ (R01745, EC 1.1.1.60). Catalysed by 2-hydroxy-3-oxopropionate reductase: Q2T83_08190.
- D-Glycerate <=> 2-Hydroxy-3-oxopropanoate. D-Glycerate + NADP+ <=> 2-Hydroxy-3-oxopropanoate + NADPH + H+ (R01747, EC 1.1.1.60). Catalysed by 2-hydroxy-3-oxopropionate reductase: Q2T83_08190.
- D-Glycerate => 2-Phospho-D-glycerate. D-Glycerate + ATP <=> 2-Phospho-D-glycerate + ADP (R08572, EC 2.7.1.165). Catalysed by glycerate 2-kinase: Q2T83_00920.
- Acetate => Acetyl-CoA. ATP + Acetate + CoA <=> AMP + Diphosphate + Acetyl-CoA (R00235, EC 6.2.1.1). Catalysed by acetyl-CoA synthetase: acs (Q2T83_04655).

[Modules complete in this genome]
- Glycine cleavage system (M00621)
